Organism: Carica papaya
Source: MapMan bin assignment (PLAZA 5.0)

Genes assigned to this bin (1):
- Cpa.g.sc155.22

MapMan bin: Cell wall organisation > cellulose > cellulose synthase complex (CSC) > CSC trafficking > regulatory protein (SHOU4)
Identifier: 21.1.1.3.1
Parent bin: Cell wall organisation > cellulose > cellulose synthase complex (CSC) > CSC trafficking
